Glycogen biosynthesis in Rhodovastum atsumiense

Class: Glycan biosynthesis. Proteins placed by automatic annotation (unreviewed entries).

Member: glucose-1-phosphate adenylyltransferase (EC 2.7.7.27). Genes: glgC (F1189_09615, A0A5M6IXC1)
  alpha-D-glucose 1-phosphate + ATP + H(+) = ADP-alpha-D-glucose + diphosphate [RHEA:12120]
Member: starch synthase (EC 2.4.1.21). Genes: glgA (F1189_09610, A0A5M6IVR8)
  [(1->4)-alpha-D-glucosyl](n) + ADP-alpha-D-glucose = [(1->4)-alpha-D-glucosyl](n+1) + ADP + H(+) [RHEA:18189]
Other members. Genes: glgB (F1189_18850, A0A5M6ISZ4), glgB (F1189_09620, A0A5M6IVS1)
